Organism: Luteimonas deserti. Proteins placed by automatic annotation (unreviewed entries).

Sub-pathway: quinolinate from L-kynurenine
Step 2 of 3: kynureninase (EC 3.7.1.3). Genes: kynU (H0E82_15165, A0A7Z0QSJ1)
  3-hydroxy-L-kynurenine + H2O = 3-hydroxyanthranilate + L-alanine + H(+) [RHEA:25143]
  L-kynurenine + H2O = anthranilate + L-alanine + H(+) [RHEA:16813]
Step 3 of 3: 3-hydroxyanthranilate 3,4-dioxygenase (EC 1.13.11.6). Genes: nbaC (H0E82_15180, A0A7Z0QUK9)
  3-hydroxyanthranilate + O2 = (2Z,4Z)-2-amino-3-carboxymuconate 6-semialdehyde [RHEA:17953]

Sub-pathway: nicotinate D-ribonucleotide from quinolinate
Step 1 of 1: nicotinate-nucleotide diphosphorylase (carboxylating) (EC 2.4.2.19). Genes: nadC (H0E82_13270, A0A7Z0QTV1)
  nicotinate beta-D-ribonucleotide + CO2 + diphosphate = quinolinate + 5-phospho-alpha-D-ribose 1-diphosphate + 2 H(+) [RHEA:12733]

Sub-pathway: deamido-NAD(+) from nicotinate D-ribonucleotide
Step 1 of 1: nicotinate-nucleotide adenylyltransferase (EC 2.7.7.18). Genes: nadD (H0E82_07625, A0A7Z0QT98)
  nicotinate beta-D-ribonucleotide + ATP + H(+) = deamido-NAD(+) + diphosphate [RHEA:22860]

Sub-pathway: NAD(+) from deamido-NAD(+) (L-Gln route)
Step 1 of 1: NAD(+) synthase (glutamine-hydrolyzing) (EC 6.3.5.1). Genes: nadE (H0E82_08550, A0A7Z0TYW8)
  deamido-NAD(+) + L-glutamine + ATP + H2O = L-glutamate + AMP + diphosphate + NAD(+) + H(+) [RHEA:24384]

Pathway: NAD(+) biosynthesis (cofactor biosynthesis) in Luteimonas deserti.
